Organism: Magnetospirillum molischianum DSM 120. Proteins placed by automatic annotation (unreviewed entries).

Sub-pathway: menaquinol from 1,4-dihydroxy-2-naphthoate
Step 1 of 2: 1,4-dihydroxy-2-naphthoate polyprenyltransferase (EC 2.5.1.74). Genes: menA (PHAMO_180071, H8FP14), menA (PHAMO_30155, H8FUG1)
  an all-trans-polyprenyl diphosphate + 1,4-dihydroxy-2-naphthoate + H(+) = a 2-demethylmenaquinol + CO2 + diphosphate [RHEA:26478]
Step 2 of 2: demethylmenaquinone methyltransferase (EC 2.1.1.163); 2-methoxy-6-polyprenyl-1,4-benzoquinol methylase (EC 2.1.1.201). Genes: ubiE (PHAMO_510106, H8FXA4), ubiE (PHAMO_580069, H8FXS5)
  a 2-demethylmenaquinol + S-adenosyl-L-methionine = a menaquinol + S-adenosyl-L-homocysteine + H(+) [RHEA:42640]
  a 2-methoxy-6-(all-trans-polyprenyl)benzene-1,4-diol + S-adenosyl-L-methionine = a 5-methoxy-2-methyl-3-(all-trans-polyprenyl)benzene-1,4-diol + S-adenosyl-L-homocysteine + H(+) [RHEA:28286]

Not placed at a step:
Member: 2-succinyl-5-enolpyruvyl-6-hydroxy-3-cyclohexene-1-carboxylic-acid synthase (EC 2.2.1.9). Genes: menD (PHAMO_580065, H8FXS1)
  isochorismate + 2-oxoglutarate + H(+) = 5-enolpyruvoyl-6-hydroxy-2-succinyl-cyclohex-3-ene-1-carboxylate + CO2 [RHEA:25593]
Member: 1,4-dihydroxy-2-naphthoyl-CoA synthase (EC 4.1.3.36). Genes: menB (PHAMO_580066, H8FXS2)
  2-succinylbenzoyl-CoA + H(+) = 1,4-dihydroxy-2-naphthoyl-CoA + H2O [RHEA:26562]
Other members. Genes: PHAMO_510016 (H8FX14)

Pathway: menaquinone biosynthesis (quinol/quinone metabolism) in Magnetospirillum molischianum DSM 120.
